Fructose and mannose metabolism - Pseudomonas marincola
KEGG pathway pmao00051
Organism: Pseudomonas marincola (Prokaryotes > Bacteria > other Gammaproteobacteria > Pseudomonas)
Projected from a reference pathway through KEGG orthologs, so not all of it need apply to this organism.
Only part of this genome's gene assignments is listed here.
Class: Metabolism > Carbohydrate metabolism

[GDP-Man biosynthesis, Fru-6P => GDP-Man (module M01000, complete in this genome)]
Step 1: D-Fructose 6-phosphate <=> D-Mannose 6-phosphate. D-Mannose 6-phosphate <=> D-Fructose 6-phosphate (R00772, EC 5.3.1.8). Catalysed by mannose-1-phosphate guanylyltransferase / mannose-6-phosphate isomerase: xanB (PMYSY11_0091).
Step 2: D-Mannose 6-phosphate <=> D-Mannose 1-phosphate (R01818, EC 5.4.2.8). Catalysed by phosphomannomutase / phosphoglucomutase: PMYSY11_4285.
Step 3: D-Mannose 1-phosphate => GDP-mannose. GTP + D-Mannose 1-phosphate <=> Diphosphate + GDP-mannose (R00885, EC 2.7.7.13). Catalysed by mannose-1-phosphate guanylyltransferase / mannose-6-phosphate isomerase: xanB.

[Further reactions]
- D-Fructose 1,6-bisphosphate => D-Fructose 6-phosphate. D-Fructose 1,6-bisphosphate + H2O <=> D-Fructose 6-phosphate + Orthophosphate (R00762, EC 3.1.3.11). Catalysed by fructose-1,6-bisphosphatase I: fbp (PMYSY11_4164).
- D-Fructose 1,6-bisphosphate <=> D-Glyceraldehyde 3-phosphate. D-Fructose 1,6-bisphosphate <=> Glycerone phosphate + D-Glyceraldehyde 3-phosphate (R01068, EC 4.1.2.13). Catalysed by fructose-bisphosphate aldolase, class II: fba (PMYSY11_0493).
- D-Glyceraldehyde 3-phosphate <=> Glycerone phosphate (R01015, EC 5.3.1.1). Catalysed by triosephosphate isomerase (TIM): tpiA (PMYSY11_3674).
- D-Fructose 1-phosphate <=> Glycerone phosphate + D-Glyceraldehyde (R02568, EC 4.1.2.13). Catalysed by fructose-bisphosphate aldolase, class II: fba.
- D-Fructose 1-phosphate => D-Fructose 1,6-bisphosphate. ATP + D-Fructose 1-phosphate <=> ADP + D-Fructose 1,6-bisphosphate (R13203, EC 2.7.1.56). Catalysed by 1-phosphofructokinase: fruK (PMYSY11_3784).
- D-Fructose => D-Fructose 1-phosphate. Protein N(pi)-phospho-L-histidine + D-Fructose <=> Protein histidine + D-Fructose 1-phosphate (R03232, EC 2.7.1.202). Catalysed by fructose PTS system EIIBC or EIIC component: fruA (PMYSY11_3783).

[Modules complete in this genome]
- GDP-Man biosynthesis, Fru-6P => GDP-Man (M01000)
